Pathway: Nucleotide excision repair - Uncinocarpus reesii
KEGG pathway ure03420
Organism: Uncinocarpus reesii (Eukaryotes > Fungi > Ascomycetes > Eurotiomycetes)
Genes are placed on KEGG's reference pathway by orthology. The organism may not use every step.
Class: Genetic Information Processing > Replication and repair

Nucleotide excision repair (NER) is a mechanism to recognize and repair bulky DNA damage caused by compounds, environmental carcinogens, and exposure to UV-light. In humans hereditary defects in the NER pathway are linked to at least three diseases: xeroderma pigmentosum (XP), Cockayne syndrome (CS), and trichothiodystrophy (TTD). The repair of damaged DNA involves at least 30 polypeptides within two different sub-pathways of NER known as transcription-coupled repair (TCR-NER) and global genome repair (GGR-NER). TCR refers to the expedited repair of lesions located in the actively transcribed strand of genes by RNA polymerase II (RNAP II). In GGR-NER the first step of damage recognition involves XPC-hHR23B complex together with XPE complex (in prokaryotes, uvrAB complex). The following steps of GGR-NER and TCR-NER are similar.

## Genes
  UREG_04145: RING-box protein 1 [K03868; EC 2.3.2.32]
  UREG_05000: hypothetical protein [K10609]
  UREG_00164: hypothetical protein [K10610]
  UREG_01297: hypothetical protein [K10838]
  UREG_02401: hypothetical protein [K10838]
  UREG_04179: UV excision repair protein Rad23 [K10839]
  UREG_02229: hypothetical protein [K10570]
  UREG_02202: similar to DNA repair and recombination protein Rhp26p [K10841]
  UREG_07095: DNA-directed RNA polymerase II largest subunit [K03006; EC 2.7.7.6]
  UREG_02142: DNA-directed RNA polymerase II 138 kDa polypeptide [K03010; EC 2.7.7.6]
  UREG_02143: DNA-directed RNA polymerase II 138 kDa polypeptide [K03010; EC 2.7.7.6]
  UREG_06452: DNA-directed RNA polymerase II 45 kDa polypeptide [K03011]
  UREG_01395: DNA-directed RNA polymerase II 16 kDa polypeptide [K03012]
  UREG_07175: DNA-directed RNA polymerases II 24 kDa polypeptide [K03013]
  UREG_01562: DNA-directed RNA polymerase II 19 kDa polypeptide [K03015]
  UREG_00664: hypothetical protein [K03016]
  UREG_00801: hypothetical protein [K03017]
  UREG_07793: DNA-directed RNA polymerase II 13.3 kDa polypeptide [K03008]
  UREG_07806: serine/threonine-protein kinase crk1 [K02202; EC 2.7.11.22, 2.7.11.23]
  UREG_02497: hypothetical protein [K10842]
  UREG_04292: hypothetical protein [K06634]
  UREG_03902: DNA repair helicase RAD25 [K10843; EC 5.6.2.4]
  UREG_07205: DNA repair helicase RAD3 [K10844; EC 5.6.2.3]
  UREG_07896: hypothetical protein [K10845]
  UREG_05319: hypothetical protein [K03141]
  UREG_04075: suppressor of stem-loop protein 1 [K03142]
  UREG_05209: hypothetical protein [K03143]
  UREG_02632: hypothetical protein [K03144]
  UREG_02325: similar to xeroderma pigmentosum group G complementing factor [K10846]
  UREG_04020: hypothetical protein [K10847]
  UREG_05682: hypothetical protein [K07466]
  UREG_00315: hypothetical protein [K10739]
  UREG_04521: MUS38 protein [K10848; EC 3.1.-.-]
  UREG_05612: mating-type switching protein swi10 [K10849]
  UREG_04844: DNA polymerase delta catalytic subunit [K02327; EC 2.7.7.7]
  UREG_07714: hypothetical protein [K02328]
  UREG_04860: hypothetical protein [K03504]
  UREG_04635: hypothetical protein [K03505]
  UREG_06843: DNA polymerase epsilon [K02324; EC 2.7.7.7]
  UREG_05675: hypothetical protein [K02325; EC 2.7.7.7]
  UREG_03406: hypothetical protein [K02326; EC 2.7.7.7]
  UREG_06643: proliferating cell nuclear antigen [K04802]
  UREG_06392: similar to replication factor C protein [K10754]
  UREG_03127: activator 1 40 kDa subunit [K10755]
  UREG_07656: activator 1 37 kDa subunit [K10755]
  UREG_04010: activator 1 subunit 3 [K10756]
  UREG_06394: activator 1 38 kDa subunit [K10756]
  UREG_00758: DNA ligase (Polydeoxyribonucleotide synthase [ATP]) [K10747; EC 6.5.1.1, 6.5.1.6, 6.5.1.7]
